Adenosylcobalamin biosynthesis in Candidatus Nitrososphaera gargensis Ga9.2

Class: Cofactor biosynthesis. Proteins placed by automatic annotation (unreviewed entries).

Sub-pathway: cob(II)yrinate a,c-diamide from sirohydrochlorin (anaerobic route)
Step 6 of 10: cobalt-precorrin-5B (C(1))-methyltransferase (EC 2.1.1.195). Genes: cbiD (Ngar_c18070, K0IG27)
  Co-precorrin-5B + S-adenosyl-L-methionine = Co-precorrin-6A + S-adenosyl-L-homocysteine [RHEA:26285]
Step 8 of 10: cobalt-precorrin-6B (C(15))-methyltransferase [decarboxylating] (EC 2.1.1.196). Genes: cbiT (Ngar_c31820, K0IL12)
  Co-precorrin-6B + S-adenosyl-L-methionine = Co-precorrin-7 + S-adenosyl-L-homocysteine + CO2 [RHEA:36067]
Step 10 of 10: cobyrinate a,c-diamide synthase (glutamine-hydrolyzing) (EC 6.3.5.11). Genes: cbiA (Ngar_c17980, K0IBT4)
  cob(II)yrinate + 2 L-glutamine + 2 ATP + 2 H2O = cob(II)yrinate a,c diamide + 2 L-glutamate + 2 ADP + 2 phosphate + 2 H(+) [RHEA:26289]

Sub-pathway: adenosylcobalamin from cob(II)yrinate a,c-diamide
Step 7 of 7: adenosylcobinamide-GDP ribazoletransferase (EC 2.7.8.26). Genes: cobS (Ngar_c01020, K0IGW4)
  alpha-ribazole 5'-phosphate + adenosylcob(III)inamide-GDP = adenosylcob(III)alamin 5'-phosphate + GMP + H(+) [RHEA:23560]
  alpha-ribazole + adenosylcob(III)inamide-GDP = adenosylcob(III)alamin + GMP + H(+) [RHEA:16049]

Not placed at a step:
Other members. Genes: cobD (Ngar_c01030, K0IE05), cbiE (Ngar_c35870, K0IK39), cobH (Ngar_c17990, K0IK94), cbiHC (Ngar_c25240, K0ILD8), cobQ (Ngar_c01040, K0ILF9), cobM (Ngar_c35350, K0ILI8), cobI (Ngar_c35340, K0IMN9)
